One subsystem of EMBL GEMs Halocynthiibacter namhaensis RA2 3, a genome-scale metabolic model of Halocynthiibacter namhaensis RA2 3: 28 reactions and 24 genes.
The model file names no subsystems; reactions are grouped by the subsystem or pathway that their identifiers have in BiGG, VMH, KEGG or MetaCyc, so a group may be only a fragment of its pathway.

- H2O + Two disacharide linked murein units, pentapeptide crosslinked tetrapeptide (A2pm->D-ala) (middle of chain) -> Two linked disacharide pentapeptide and tetrapeptide murein units (uncrosslinked, middle of chain) in the periplasm. Murein D,D-endopeptidase (murein5px4p) (periplasm), encoded by WP_039018501.1 or WP_039020112.1.
- H2O + Three disacharide linked murein units (tetrapeptide crosslinked tetrapeptide (A2pm->D-ala) & tetrapeptide corsslinked tetrapeptide (A2pm->D-ala)) (middle of chain) -> Three disacharide linked murein units (tetrapeptide crosslinked tetrapeptide (A2pm->D-ala), one uncrosslinked tetrapaptide) (middle of chain) in the periplasm. Murein D,D-endopeptidase (murein4px4px4p) (periplasm), encoded by WP_039018501.1 or WP_039020112.1.
- Three disacharide linked murein units (tetrapeptide crosslinked tetrapeptide (A2pm->D-ala), one uncrosslinked tetrapaptide) (middle of chain) -> N-Acetyl-D-glucosamine(anhydrous)N-Acetylmuramyl-tetrapeptide + Two disacharide linked murein units, tetrapeptide corsslinked tetrapeptide (A2pm->D-ala) (middle of chain) in the periplasm. Murein lytic transglycosylase (murein4px4p4p) (periplasm), encoded by WP_039017646.1 or WP_039018937.1 or WP_052245270.1 or WP_052245328.1 or WP_052245336.1.
- N-Acetyl-D-glucosamine(anhydrous)N-Acetylmuramyl-tetrapeptide + H2O -> L-alanine-D-glutamate-meso-2,6-diaminoheptanedioate-D-alanine + N-Acetyl-D-glucosamine(anhydrous)N-Acetylmuramic acid in the periplasm. N-Acetyl-D-glucosamine(anhydrous)N-Acetylmuramyl-tetrapeptide amidase (periplasm), encoded by WP_039017731.1 or WP_039019624.1.
- ATP [cytosol] + H2O [cytosol] + L-alanine-D-glutamate-meso-2,6-diaminoheptanedioate-D-alanine [periplasm] -> L-alanine-D-glutamate-meso-2,6-diaminoheptanedioate-D-alanine [cytosol] + ADP [cytosol] + H+ [cytosol] + Phosphate [cytosol]. Tetrapeptide (LalaDgluMdapDala) transport via ABC system (periplasm), no gene assigned.
- L-alanine-D-glutamate-meso-2,6-diaminoheptanedioate-D-alanine + H2O -> L-alanine-D-glutamate-meso-2,6-diaminoheptanedioate + D-Alanine in the cytosol. Tetrapeptide L,D-carboxypeptidase, no gene assigned.
- L-alanine-D-glutamate-meso-2,6-diaminoheptanedioate + H2O -> Meso-2,6-Diaminoheptanedioate + L-alanine-D-glutamate in the cytosol. L-alanyl-gamma-D-glutamyl-meso-diaminopimelate hydrolase, no gene assigned.
- L-alanine-D-glutamate <-> L-alanine-L-glutamate in the cytosol. L-alanyl-gamma-glutamate epimerase (EC 5.1.1.20), encoded by WP_039019417.1.
- L-alanine-L-glutamate + H2O -> L-Alanine + L-Glutamate in the cytosol. L-alanyl-gamma-L-glutamate peptidase (EC 3.4.13.18), no gene assigned.
- N-Acetyl-D-glucosamine(anhydrous)N-Acetylmuramyl-tetrapeptide [periplasm] + H+ [periplasm] -> N-Acetyl-D-glucosamine(anhydrous)N-Acetylmuramyl-tetrapeptide [cytosol] + H+ [cytosol]. GlcNAc-anhMurNAc tetrapeptide transport in via proton symport (periplasm), no gene assigned.
- N-Acetyl-D-glucosamine(anhydrous)N-Acetylmuramyl-tetrapeptide + H2O -> L-alanine-D-glutamate-meso-2,6-diaminoheptanedioate-D-alanine + N-Acetyl-D-glucosamine(anhydrous)N-Acetylmuramic acid in the cytosol. N-Acetyl-D-glucosamine(anhydrous)N-Acetylmuramyl-tetrapeptide amidase, encoded by WP_039017326.1 or WP_039017731.1 or WP_052245334.1.
- N-Acetyl-D-glucosamine(anhydrous)N-Acetylmuramic acid + H2O -> N-Acetyl-D-glucosamine + 1,6-anhydrous-N-Acetylmuramate in the cytosol. N-Acetyl-D-glucosamine(anhydrous)N-Acetylmuramyl beta -1,4-N-acetylglucosaminidase, encoded by WP_039019679.1.
- N-Acetyl-D-glucosamine + ATP -> N-Acetyl-D-glucosamine 6-phosphate + ADP + H+ in the cytosol. N-acetylglucosamine kinase (EC 2.7.1.59), no gene assigned.
- 1,6-anhydrous-N-Acetylmuramate + ATP + H2O -> N-acetylmuramate 6-phosphate + ADP + H+ in the cytosol. 1,6-anhydrous-N-Acetylmuramate kinase, encoded by WP_039019173.1.
- N-Acetyl-D-glucosamine(anhydrous)N-Acetylmuramyl-tetrapeptide + H2O -> N-Acetyl-D-glucosamine + 1,6-anhydrous-N-Acetylmuramyl-tetrapeptide in the cytosol. N-Acetyl-D-glucosamine(anhydrous)N-Acetylmuramyl-tetrapeptide beta -1,4-N-acetylglucosaminidase, encoded by WP_039019679.1.
- 1,6-anhydrous-N-Acetylmuramyl-tetrapeptide + H2O -> L-alanine-D-glutamate-meso-2,6-diaminoheptanedioate-D-alanine + 1,6-anhydrous-N-Acetylmuramate in the cytosol. Anhydrous-N-Acetylmuramyl-tetrapeptide amidase, encoded by WP_039017326.1 or WP_039017731.1 or WP_052245334.1.
- H2O + Two disacharide linked murein units, tetrapeptide corsslinked tetrapeptide (A2pm->D-ala) (middle of chain) -> Two linked disacharide tetrapeptide murein units (uncrosslinked, middle of chain) in the periplasm. Murein D,D-endopeptidase (murein4px4p) (periplasm), encoded by WP_039018501.1 or WP_039020112.1.
- Two linked disacharide tetrapeptide murein units (uncrosslinked, middle of chain) -> 2 N-Acetyl-D-glucosamine(anhydrous)N-Acetylmuramyl-tetrapeptide in the periplasm. Murein lytic transglycosylase (murein4p4p) (periplasm), encoded by WP_039017646.1 or WP_039018937.1 or WP_052245270.1 or WP_052245328.1 or WP_052245336.1.
- H2O + Two disacharide linked murein units, tripeptide crosslinked tripeptide (A2pm->A2pm) (middle of chain) -> Two linked disacharide tripeptide murein units (uncrosslinked, middle of chain) in the periplasm. Murein L,D-endopeptidase (murein3px3p) (periplasm), encoded by WP_039018922.1 or WP_039019947.1 or WP_052245496.1 or WP_082005769.1 or WP_082005817.1.
- Two linked disacharide tripeptide murein units (uncrosslinked, middle of chain) -> 2 N-Acetyl-D-glucosamine(anhydrous)N-Acetylmuramyl-tripeptide in the periplasm. Murein lytic transglycosylase (murein3p3p) (periplasm), encoded by WP_039017646.1 or WP_039018937.1 or WP_052245270.1 or WP_052245328.1 or WP_052245336.1.
- N-Acetyl-D-glucosamine(anhydrous)N-Acetylmuramyl-tripeptide + H2O -> L-alanine-D-glutamate-meso-2,6-diaminoheptanedioate + N-Acetyl-D-glucosamine(anhydrous)N-Acetylmuramic acid in the periplasm. N-Acetyl-D-glucosamine(anhydrous)N-Acetylmuramyl-tripeptide amidase (periplasm), encoded by WP_039017731.1 or WP_039019624.1.
- ATP [cytosol] + H2O [cytosol] + L-alanine-D-glutamate-meso-2,6-diaminoheptanedioate [periplasm] -> L-alanine-D-glutamate-meso-2,6-diaminoheptanedioate [cytosol] + ADP [cytosol] + H+ [cytosol] + Phosphate [cytosol]. Tripeptide (LalaDgluMdap) transport via ABC system (periplasm), encoded by WP_039017233.1 and WP_039017648.1 and WP_039017650.1 and WP_039020169.1 and WP_052245533.1.
- N-Acetyl-D-glucosamine(anhydrous)N-Acetylmuramyl-tripeptide [periplasm] + H+ [periplasm] -> N-Acetyl-D-glucosamine(anhydrous)N-Acetylmuramyl-tripeptide [cytosol] + H+ [cytosol]. GlcNAc-anhMurNAc tripeptide transport in via proton symport (periplasm), no gene assigned.
- N-Acetyl-D-glucosamine(anhydrous)N-Acetylmuramyl-tripeptide + H2O -> L-alanine-D-glutamate-meso-2,6-diaminoheptanedioate + N-Acetyl-D-glucosamine(anhydrous)N-Acetylmuramic acid in the cytosol. N-Acetyl-D-glucosamine(anhydrous)N-Acetylmuramyl-tripeptide amidase, encoded by WP_039017326.1 or WP_039017731.1 or WP_052245334.1.
- N-Acetyl-D-glucosamine(anhydrous)N-Acetylmuramyl-tripeptide + H2O -> N-Acetyl-D-glucosamine + 1,6-anhydrous-N-Acetylmuramyl-tripeptide in the cytosol. N-Acetyl-D-glucosamine(anhydrous)N-Acetylmuramyl-tripeptide beta -1,4-N-acetylglucosaminidase, encoded by WP_039019679.1.
- 1,6-anhydrous-N-Acetylmuramyl-tripeptide + H2O -> L-alanine-D-glutamate-meso-2,6-diaminoheptanedioate + 1,6-anhydrous-N-Acetylmuramate in the cytosol. Anhydrous-N-Acetylmuramyl-tripeptide amidase, encoded by WP_039017326.1 or WP_039017731.1 or WP_052245334.1.
- H2O + Two disacharide linked murein units, pentapeptide corsslinked tripeptide (A2pm->A2pm) (middle of chain) -> Two linked disacharide pentapeptide and tripeptide murein units (uncrosslinked, middle of chain) in the periplasm. Murein L,D-endopeptidase (murein5px3p) (periplasm), encoded by WP_039018922.1 or WP_039019947.1 or WP_052245496.1 or WP_082005769.1 or WP_082005817.1.
- Two linked disacharide tetrapeptide and tripeptide murein units (uncrosslinked, middle of chain) -> N-Acetyl-D-glucosamine(anhydrous)N-Acetylmuramyl-tripeptide + N-Acetyl-D-glucosamine(anhydrous)N-Acetylmuramyl-tetrapeptide in the periplasm. Murein lytic transglycosylase (murein4p3p) (periplasm), encoded by WP_039017646.1 or WP_039018937.1 or WP_052245270.1 or WP_052245328.1 or WP_052245336.1.

Subsystem: Murein Recycling